VAV3
Organism: Homo sapiens
Modification: phosphorylation
Evidence: text mining, prediction, high-throughput screens or automatic expansion of pathway diagrams; not curated as such by hand; the effect may be indirect
Protein name: Guanine nucleotide exchange factor VAV3

Proteins and sites reported downstream:
AR: Ser83 [REACH, RLIMS-P, Sparser; PMID 23566222]